# Folate Metabolism (SMP0087196, PW088215)

Organism: Bos taurus
Category: Metabolite Pathway / Metabolic
Propagated by homology from PW000024

## Reactions and transport
1. 5-Formiminotetrahydrofolic acid <=> Ammonia + 5,10-Methenyltetrahydrofolic acid; catalyst: Formimidoyltransferase-cyclodeaminase (FTCD); in Cytoplasm
2. 5,10-Methenyltetrahydrofolic acid + NADH <=> NAD + 5,10-Methylene-THF; catalyst: Bifunctional methylenetetrahydrofolate dehydrogenase/cyclohydrolase, mitochondrial (MTHFD2); in Mitochondrion
3. 5,10-Methylene-THF + NADH => 5-Methyltetrahydrofolic acid + NAD; catalyst: Methylenetetrahydrofolate reductase (MTHFR); EC 1.5.1.20; in Cytoplasm
4. 5,10-Methenyltetrahydrofolic acid + NADPH <=> 5,10-Methylene-THF + NADP; catalyst: C-1-tetrahydrofolate synthase, cytoplasmic (MTHFD1L); in Cytoplasm
5. Adenosine triphosphate + N5-Formyl-THF => 5,10-Methenyltetrahydrofolic acid + Adenosine diphosphate + Phosphate; catalyst: 5-formyltetrahydrofolate cyclo-ligase (MTHFS); EC 6.3.3.2; in Cytoplasm
6. Transport: Folic acid [Extracellular Space] => Folic acid [Cytoplasm]; transporter: Proton-coupled folate transporter (SLC46A1)
7. Transport: Tetrahydrofolic acid [Cytoplasm] => Tetrahydrofolic acid [Mitochondrion]
8. Formic acid [Mitochondrion] + Adenosine triphosphate [Mitochondrion] + Tetrahydrofolic acid [Cytoplasm] => Adenosine diphosphate [Mitochondrion] + Phosphate [Mitochondrion] + 10-Formyltetrahydrofolate [Cytoplasm]; catalyst: C-1-tetrahydrofolate synthase, cytoplasmic (MTHFD1L) in Cytoplasm, Monofunctional C1-tetrahydrofolate synthase, mitochondrial (MTHFD1L) in Mitochondrion
9. L-Methionyl-tRNA(Met) + 10-Formyltetrahydrofolate => N-formylmethionyl-tRNA(fMet) + Tetrahydrofolic acid; catalyst: Methionyl-tRNA formyltransferase, mitochondrial (MTFMT); EC 2.1.2.9; in Mitochondrion
10. Tetrahydrofolic acid + NADP <=> NADPH + Dihydrofolic acid; catalyst: Dihydrofolate reductase (DHFR); EC 1.5.1.3; in Cytoplasm
11. Dihydrofolic acid + NADP <=> Folic acid + NADPH; catalyst: Dihydrofolate reductase (DHFR); EC 1.5.1.3; in Cytoplasm
12. Hydrogen Ion [Cytoplasm] + 10-Formyltetrahydrofolate [Cytoplasm] <=> Water [Mitochondrion] + 5,10-Methenyltetrahydrofolic acid [Cytoplasm]; catalyst: Bifunctional methylenetetrahydrofolate dehydrogenase/cyclohydrolase, mitochondrial (MTHFD2) in Mitochondrion, C-1-tetrahydrofolate synthase, cytoplasmic (MTHFD1L) in Cytoplasm
13. Water + 10-Formyltetrahydrofolate + NADP => Carbon dioxide + Tetrahydrofolic acid + NADPH; catalyst: Retinal dehydrogenase 1 (ALDH1A1); EC 1.5.1.6; in Cytoplasm
14. Adenosine triphosphate + L-Glutamic acid + Tetrahydrofolic acid => Adenosine diphosphate + Phosphate + Tetrahydrofolyl-[Glu](2); catalyst: Folylpolyglutamate synthase, mitochondrial (FPGS); EC 6.3.2.17; in Cytoplasm
15. Adenosine triphosphate + L-Glutamic acid + Tetrahydrofolyl-[Glu](2) => Tetrahydrofolyl-[Glu](n) + Adenosine diphosphate + Phosphate; catalyst: Folylpolyglutamate synthase, mitochondrial (FPGS); EC 6.3.2.17; in Cytoplasm
16. Water + Tetrahydrofolyl-[Glu](n) => L-Glutamic acid + Tetrahydrofolyl-[Glu](2); catalyst: Gamma-glutamyl hydrolase (GGH); EC 3.4.19.9; in Lysosome
17. N5-Formyl-THF + L-Glutamic acid => N-Formyl-L-glutamic acid + Tetrahydrofolic acid; catalyst: Formimidoyltransferase-cyclodeaminase (FTCD); in Cytoplasm

## Linked pathways
Glutamate Metabolism (SMP0000072) via L-Glutamic acid; Methionine Metabolism (SMP0000033) via Tetrahydrofolic acid, 5-Methyltetrahydrofolic acid; Histidine Metabolism (SMP0000044) via Tetrahydrofolic acid, 5-Formiminotetrahydrofolic acid; Pyrimidine Metabolism (SMP0000046) via 5,10-Methylene-THF, Dihydrofolic acid; Purine Metabolism (SMP0000050) via 10-Formyltetrahydrofolate, Tetrahydrofolic acid; Glycine and Serine Metabolism (SMP0000004) via Tetrahydrofolic acid, 5,10-Methylene-THF

## Proteins
Methylenetetrahydrofolate reductase (MTHFR, Q5I598); 5-formyltetrahydrofolate cyclo-ligase (MTHFS, Q1RMT3); Gamma-glutamyl hydrolase (GGH, A7YWG4); Folylpolyglutamate synthase, mitochondrial (FPGS, A6H751); Methionyl-tRNA formyltransferase, mitochondrial (MTFMT, O77480); Bifunctional methylenetetrahydrofolate dehydrogenase/cyclohydrolase, mitochondrial (MTHFD2, Q0P5C2); Dihydrofolate reductase (DHFR, Q29RI1); Formimidoyltransferase cyclodeaminase (FTCD, F1MNA6); Retinal dehydrogenase 1 (ALDH1A1, Q3MHL5); Monofunctional C1-tetrahydrofolate synthase, mitochondrial (MTHFD1L, A6QNK9); Proton-coupled folate transporter (SLC46A1, A1L547)

## Metabolites
10-Formyltetrahydrofolate; 5,10-Methenyltetrahydrofolic acid; 5,10-Methylene-THF; 5-Formiminotetrahydrofolic acid; 5-Methyltetrahydrofolic acid; Adenosine diphosphate; Adenosine triphosphate; Ammonia; Carbon dioxide; Dihydrofolic acid; Folic acid; Formic acid; Hydrogen Ion; L-Glutamic acid; N-Formyl-L-glutamic acid; N5-Formyl-THF; NAD; NADH; NADP; NADPH; Phosphate; Tetrahydrofolic acid; Tetrahydrofolyl-[Glu](2); Tetrahydrofolyl-[Glu](n); Water

## Description
Folate, or folic acid, is a very important B-vitamin involved in cell creation and preservation, as well as the protection of DNA from mutations that can cause cancer. It is commonly found in leafy green vegetables, but is also present in many other foods such as fruit, dairy products, eggs and meat. Folate is imperative during pregnancy as a deficiency will cause neural tube defects in the offspring. Many countries around the world now fortify foods with folic acid to prevent such defects. This pathway begins in the extracellular space, where folic acid is transported into the cell through a proton-coupled folate transporter. From there, dihydrofolate reductase converts folic acid into dihydrofolic acid. Dihydrofolic acid is then created into tetrahydrofolic acid through dihydrofolate reductase. Tetrahydrofolic acid then sparks the beginning of many reactions and subpathways including purine metabolism and histidine metabolism. There are two reactions that tetrahydrofolic acid undergoes, the first being the catalyzation into tetrahydrofolyl-[glu](2) through the enzyme folylpolyglutamate synthase in the mitochondria. Then, tetrahydrofolyl-[glu](2) becomes tetrahydrofolyl-[glu](n) through folylpolyglutamate synthase. The cycle ends with tetrahydrofolyl-[glu](n) reverting to tetrahydrofolyl-[glu](2) in the lysosome through the enzyme gamma-glutamyl hydrolase. The second reaction that begins with tetrahydrofolic acid sees tetrahydrofolic acid turned into 10-formyltetrahydrofolate through c-1-tetrahydrofolate synthase. This loop is completed by cytosolic 10-formyltetrahydrofolate dehydrogenase reverting 10-formyltetrahydrofolate back to tetrahydrofolic acid. Folate is not stored in the body for very long, as it is a water soluble vitamin and is excreted through urine, so it is important to ingest it continually, as your body’s level of folate will decline after a few weeks if the vitamin is avoided.

## References
PMID 7115669, PMID 7786847, PMID 16305752, PMID 19393038, PMID 19390049